Coenzyme metabolism > iron-sulfur cluster assembly machinery > cytosolic CIA system > transfer phase > assembly factor (NAR1)
Zostera marina, MapMan bin assignment (PLAZA 5.0)

Identifier: 7.11.3.2.4
Parent bin: Coenzyme metabolism > iron-sulfur cluster assembly machinery > cytosolic CIA system > transfer phase

Genes assigned to this bin (1):
- Zosma05g09640
